Organism: Sphingomonas changbaiensis NBRC 104936. Proteins placed by automatic annotation (unreviewed entries).

Sub-pathway: heme A from heme O
Step 1 of 1: heme a synthase (EC 1.17.99.9). Genes: ctaA (SCH01S_03_00460, A0A0E9MJU9)
  Fe(II)-heme o + 2 A + H2O = Fe(II)-heme a + 2 AH2 [RHEA:63388]

Pathway: heme A biosynthesis (porphyrin-containing compound metabolism) in Sphingomonas changbaiensis NBRC 104936.
